Organism: Gossypium hirsutum
Source: MapMan bin assignment (PLAZA 5.0) (part 2 of 3)

Ubiquitin-proteasome system, continued:
Gohir.D08G216100, Gohir.A05G388300, Gohir.A08G015116, Gohir.D05G071700, Gohir.D13G132500, Gohir.D12G204500, Gohir.A03G062400, Gohir.A03G103100, Gohir.D03G170400, Gohir.D13G067400, Gohir.A08G013500, Gohir.A08G015180, Gohir.D10G105900, Gohir.D02G231200, Gohir.D05G149900, Gohir.D12G011500, Gohir.A05G401400, Gohir.D05G037900, Gohir.D13G153300, Gohir.A13G126600, Gohir.D12G035200, Gohir.D07G207600, Gohir.A02G072800, Gohir.A03G140500, Gohir.A09G204800,
Gohir.D11G095400, Gohir.D04G190800, Gohir.A11G173200, Gohir.D10G188900, Gohir.A04G089700, Gohir.A04G041200, Gohir.A10G083514, Gohir.D09G104000, Gohir.D05G209000, Gohir.A10G224200, Gohir.A09G010100, Gohir.D12G035400, Gohir.A12G163300, Gohir.A11G109600, Gohir.D10G002800, Gohir.D06G150300, Gohir.D12G066400, Gohir.D09G017500, Gohir.A05G059600, Gohir.D05G369500, Gohir.D12G255200, Gohir.A05G036400, Gohir.D12G242700, Gohir.A13G047900, Gohir.A13G087600,
Gohir.D01G159300, Gohir.A11G263300, Gohir.D13G080000, Gohir.D01G192800, Gohir.D13G067300, Gohir.D06G160400, Gohir.D05G145000, Gohir.D05G097200, Gohir.D01G002100, Gohir.D12G107500, Gohir.D04G110800, Gohir.A07G118200, Gohir.A12G016100, Gohir.D05G386300, Gohir.D08G228700, Gohir.D10G182300, Gohir.A04G029100, Gohir.D09G011100, Gohir.A05G240800, Gohir.A01G032900, Gohir.A10G015000, Gohir.A12G225700, Gohir.D01G062300, Gohir.D13G040900, Gohir.D07G215300,
Gohir.A11G161500, Gohir.D04G013700, Gohir.A03G206300, Gohir.D08G153400, Gohir.A01G153800, Gohir.A11G218700, Gohir.D01G145900, Gohir.A01G075100, Gohir.D08G082400, Gohir.D11G054800, Gohir.D11G026400, Gohir.D06G030100, Gohir.D07G051800, Gohir.A04G048900, Gohir.A03G187800, Gohir.A12G274800, Gohir.D10G034700, Gohir.A13G041400, Gohir.A04G114700, Gohir.A13G202000, Gohir.A06G106200, Gohir.D08G249800, Gohir.A05G121300, Gohir.A12G006100, Gohir.D07G041300,
Gohir.A06G058600, Gohir.D05G068600, Gohir.A12G214200, Gohir.A05G075200, Gohir.D08G025855, Gohir.D04G028300, Gohir.A09G128600, Gohir.D11G320500, Gohir.A05G370300, Gohir.A11G120200, Gohir.A12G096900, Gohir.D01G103400, Gohir.D04G093500, Gohir.D12G166300, Gohir.D04G028050, Gohir.D11G143900, Gohir.A03G157200, Gohir.A08G243800, Gohir.D13G149200, Gohir.D02G124000, Gohir.D05G373750, Gohir.D11G030700, Gohir.A12G133200, Gohir.A12G273300, Gohir.D07G146800,
Gohir.D02G085800, Gohir.D02G002800, Gohir.A05G190500, Gohir.D04G034200, Gohir.D09G223600, Gohir.D03G146900, Gohir.A11G031100, Gohir.D08G100400, Gohir.A09G101100, Gohir.D01G050950, Gohir.A07G141300, Gohir.D06G175100, Gohir.1Z049441, Gohir.D03G017500, Gohir.D08G153000, Gohir.A07G209100, Gohir.D04G079800, Gohir.A09G151000, Gohir.A05G168900, Gohir.A02G001200, Gohir.D10G191975, Gohir.D01G125000, Gohir.A08G126700, Gohir.D13G208000, Gohir.D09G122300,
Gohir.D08G036300, Gohir.D11G205000, Gohir.A11G031241, Gohir.D05G080800, Gohir.D01G051600, Gohir.D11G147533, Gohir.A09G012200, Gohir.D03G002700, Gohir.D04G159300, Gohir.D13G040100, Gohir.A08G077300, Gohir.D05G332900, Gohir.A08G152800, Gohir.D10G205600, Gohir.A05G019500, Gohir.D08G236901, Gohir.D08G138700, Gohir.A03G044600, Gohir.D12G136700, Gohir.D10G072700, Gohir.A09G111000, Gohir.A09G030200, Gohir.A11G089200, Gohir.A04G147900, Gohir.A10G221200,
Gohir.D07G166200, Gohir.D02G205100, Gohir.A08G031200, Gohir.D07G231600, Gohir.A07G209200, Gohir.A04G131200, Gohir.A13G181900, Gohir.D11G340900, Gohir.D13G224900, Gohir.D13G186300, Gohir.D02G137350, Gohir.A09G188000, Gohir.D06G160100, Gohir.1Z049372, Gohir.D05G358100, Gohir.A12G048700, Gohir.A12G177600, Gohir.A09G156800, Gohir.D06G186300, Gohir.D11G044200, Gohir.D13G208100, Gohir.D05G172100, Gohir.D03G103100, Gohir.A08G193300, Gohir.D02G123300,
Gohir.D07G003600, Gohir.A10G205366, Gohir.D08G018000, Gohir.D01G189100, Gohir.A02G174100, Gohir.A06G024700, Gohir.D08G210200, Gohir.A03G004600, Gohir.A05G401600, Gohir.A11G152500, Gohir.A13G061200, Gohir.A11G321900, Gohir.D10G084700, Gohir.D11G322400, Gohir.A05G388650, Gohir.A12G189600, Gohir.D01G027200, Gohir.A02G166300, Gohir.D08G212000, Gohir.D01G211800, Gohir.A01G140607, Gohir.A09G060100, Gohir.D01G155200, Gohir.A09G107400, Gohir.D02G176200,
Gohir.A09G155900, Gohir.A10G095500, Gohir.A10G239100, Gohir.D04G167600, Gohir.D07G058900, Gohir.D11G124766, Gohir.D13G163900, Gohir.D04G168600, Gohir.A01G178400, Gohir.D13G105900, Gohir.A12G040900, Gohir.D13G026800, Gohir.D13G040300, Gohir.A10G102101, Gohir.A09G076900, Gohir.A11G120000, Gohir.A03G034300, Gohir.A08G047200, Gohir.A11G269800, Gohir.A05G204100, Gohir.D12G084800, Gohir.D12G039300, Gohir.A05G308800, Gohir.A08G194200, Gohir.A06G143600,
Gohir.A03G115500, Gohir.A08G185300, Gohir.D12G061900, Gohir.A04G137600, Gohir.D12G081902, Gohir.D01G018600, Gohir.A10G184701, Gohir.A05G258316, Gohir.A02G172000, Gohir.D07G045400, Gohir.A07G015100, Gohir.D04G059000, Gohir.D12G005600, Gohir.A05G328100, Gohir.D03G027800, Gohir.A11G031421, Gohir.A08G211900, Gohir.A05G230100, Gohir.D12G188800, Gohir.D03G126600, Gohir.D08G267000, Gohir.D10G050600, Gohir.D12G070500, Gohir.D11G218350, Gohir.A11G186700,
Gohir.A04G075200, Gohir.D09G070700, Gohir.A01G114600, Gohir.D01G062400, Gohir.A01G002433, Gohir.D07G139400, Gohir.D05G207300, Gohir.A09G075700, Gohir.D02G123200, Gohir.A10G045400, Gohir.D08G228601, Gohir.D07G014800, Gohir.D10G099200, Gohir.D01G130600, Gohir.D08G133000, Gohir.D12G210100, Gohir.A13G101400, Gohir.D07G103900, Gohir.D04G024700, Gohir.A06G077500, Gohir.A03G165500, Gohir.D08G264700, Gohir.D12G151300, Gohir.A03G054000, Gohir.A05G162000,
Gohir.A09G062400, Gohir.D12G271500, Gohir.D08G107300, Gohir.D12G070300, Gohir.A12G207900, Gohir.D05G227400, Gohir.D07G054800, Gohir.D11G093500, Gohir.A08G140601, Gohir.D05G283950, Gohir.D08G025800, Gohir.A04G011132, Gohir.D05G076600, Gohir.A01G169700, Gohir.D02G050800, Gohir.D10G247400, Gohir.D12G035700, Gohir.A10G182100, Gohir.D09G059300, Gohir.A03G209500, Gohir.A10G203450, Gohir.A02G152400, Gohir.A04G083500, Gohir.D06G143600, Gohir.D06G145800,
Gohir.A13G198300, Gohir.D02G077400, Gohir.D09G107700, Gohir.D06G046700, Gohir.D04G107100, Gohir.D08G137400, Gohir.A02G146700, Gohir.D12G016400, Gohir.D08G130650, Gohir.D07G224900, Gohir.D12G099800, Gohir.D08G040700, Gohir.D05G222200, Gohir.D02G136900, Gohir.A01G016400, Gohir.A09G217500, Gohir.A12G106400, Gohir.A13G235250, Gohir.D12G168100, Gohir.D05G239050, Gohir.D10G186400, Gohir.D06G076500, Gohir.A06G069000, Gohir.A06G041900, Gohir.A12G037050,
Gohir.D09G102800, Gohir.D11G263500, Gohir.D05G277000, Gohir.D08G203300, Gohir.A10G195000, Gohir.A11G084400, Gohir.D09G074800, Gohir.D06G204100, Gohir.A06G046300, Gohir.A06G159000, Gohir.D04G113500, Gohir.D01G179200, Gohir.A11G022866, Gohir.D13G224850, Gohir.D10G055300, Gohir.A09G115500, Gohir.A10G174800, Gohir.A11G287400, Gohir.A12G035800, Gohir.A07G061900, Gohir.D05G193400, Gohir.A01G012500, Gohir.A02G068700, Gohir.D05G204300, Gohir.D12G073400,
Gohir.A07G116101, Gohir.A07G140300, Gohir.D13G005200, Gohir.D01G023484, Gohir.D01G121000, Gohir.D04G161900, Gohir.A07G203800, Gohir.D07G155300, Gohir.A13G089000, Gohir.A11G291100, Gohir.A10G077500, Gohir.D11G242000, Gohir.A13G087900, Gohir.A05G077950, Gohir.D09G180700, Gohir.A01G167600, Gohir.D06G114300, Gohir.A08G231700, Gohir.D10G233400, Gohir.D11G284100, Gohir.A01G132400, Gohir.A07G097900, Gohir.A09G011700, Gohir.D10G052500, Gohir.A11G077100,
Gohir.A01G102500, Gohir.D12G110100, Gohir.D08G255700, Gohir.D05G227000, Gohir.D05G313800, Gohir.D07G066600, Gohir.A07G033500, Gohir.D02G004700, Gohir.A03G152300, Gohir.A08G101500, Gohir.D10G101300, Gohir.A13G147800, Gohir.A05G077000, Gohir.A01G042100, Gohir.A05G370466, Gohir.D12G106532, Gohir.D08G138020, Gohir.A03G094100, Gohir.D06G153500, Gohir.D09G182800, Gohir.D13G074900, Gohir.A09G122000, Gohir.D02G188700, Gohir.A01G168300, Gohir.A01G026200,
Gohir.D09G105600, Gohir.A08G044900, Gohir.A05G388400, Gohir.A12G109300, Gohir.A07G037100, Gohir.D13G201750, Gohir.A09G007600, Gohir.D11G040950, Gohir.A01G030451, Gohir.D03G176901, Gohir.A12G011100, Gohir.A13G179300, Gohir.A10G088700, Gohir.A03G041700, Gohir.D10G210850, Gohir.D01G214600, Gohir.D12G112300, Gohir.D03G013700, Gohir.D05G200300, Gohir.D04G091600, Gohir.D13G187400, Gohir.D02G090901, Gohir.D09G195100, Gohir.A11G015100, Gohir.A05G315000,
Gohir.D12G070700, Gohir.D04G059100, Gohir.A11G074150, Gohir.D08G229200, Gohir.D11G167700, Gohir.A02G102700, Gohir.A05G388200, Gohir.D12G116000, Gohir.D07G064200, Gohir.A06G187900, Gohir.A09G237500, Gohir.A07G083500, Gohir.D08G148100, Gohir.A06G034525, Gohir.D04G045000, Gohir.A07G224300, Gohir.A01G160500, Gohir.A04G047300, Gohir.A04G003100, Gohir.D10G191925, Gohir.A10G203400, Gohir.D08G214500, Gohir.D08G251900, Gohir.D12G058800, Gohir.A12G186000,
Gohir.A12G037200, Gohir.D06G106500, Gohir.D08G097000, Gohir.A11G305100, Gohir.D06G082400, Gohir.D04G014150, Gohir.D01G209900, Gohir.D06G171500, Gohir.A05G281100, Gohir.D11G248320, Gohir.A13G151700, Gohir.D04G185800, Gohir.A05G045000, Gohir.D11G166700, Gohir.A08G100800, Gohir.D04G150300, Gohir.A02G065600, Gohir.D09G084000, Gohir.D05G311800, Gohir.A02G074200, Gohir.A08G015148, Gohir.A08G074300, Gohir.A05G087700, Gohir.A07G051500, Gohir.D09G129500,
Gohir.A07G224600, Gohir.D03G126400, Gohir.A13G018600, Gohir.D06G035200, Gohir.D10G123400, Gohir.D07G240100, Gohir.D09G010100, Gohir.D08G171700, Gohir.D10G123500, Gohir.D05G054300, Gohir.D09G216000, Gohir.A05G073700, Gohir.A11G092800, Gohir.A05G264300, Gohir.D02G128300, Gohir.A13G148800, Gohir.D12G194800, Gohir.A05G205700, Gohir.D11G137000, Gohir.D02G151300, Gohir.D10G217000, Gohir.A01G161300, Gohir.A03G018201, Gohir.D02G039400, Gohir.A08G116600,
Gohir.A11G034700, Gohir.D08G036800, Gohir.D11G038200, Gohir.D11G022465, Gohir.A06G153300, Gohir.D11G090300, Gohir.A12G125300, Gohir.A11G055900, Gohir.A05G142600, Gohir.A13G140900, Gohir.A04G072700, Gohir.D05G266500, Gohir.D05G176200, Gohir.D08G197800, Gohir.D04G180800, Gohir.D01G079100, Gohir.D12G009700, Gohir.A01G147600, Gohir.A06G032640, Gohir.D04G014500, Gohir.D07G100900, Gohir.A03G187850, Gohir.A13G005500, Gohir.A01G059800, Gohir.D11G241800,
Gohir.D01G047500, Gohir.D11G144100, Gohir.D04G079000, Gohir.A12G037000, Gohir.A05G411900, Gohir.D03G005700, Gohir.A06G196800, Gohir.D11G201700, Gohir.A11G075600, Gohir.D08G023900, Gohir.A03G053300, Gohir.A04G046600, Gohir.A06G037000, Gohir.A10G062050, Gohir.A10G183100, Gohir.A03G101100, Gohir.A01G064500, Gohir.A11G171900, Gohir.D12G076100, Gohir.D12G030000, Gohir.D13G004700, Gohir.A06G045300, Gohir.A12G066000, Gohir.D10G170600, Gohir.A11G037700,
Gohir.D11G273600, Gohir.A02G109500, Gohir.D03G137250, Gohir.D09G235700, Gohir.A04G001400, Gohir.A03G204500, Gohir.A08G202800, Gohir.D12G035333, Gohir.D02G139800, Gohir.D01G148700, Gohir.D01G160800, Gohir.A13G138000, Gohir.D03G141600, Gohir.A01G190600, Gohir.D09G038900, Gohir.D12G275500, Gohir.D05G193900, Gohir.D12G111300, Gohir.D06G004200, Gohir.A04G068600, Gohir.D07G088800, Gohir.D12G031500, Gohir.A08G229500, Gohir.D05G098801, Gohir.A06G104400,
Gohir.D06G064100, Gohir.D08G043300, Gohir.A02G023301, Gohir.A07G005400, Gohir.A05G096300, Gohir.D06G040300, Gohir.A07G218900, Gohir.D03G153400, Gohir.D12G081900, Gohir.D10G189200, Gohir.D12G040400, Gohir.D08G176350, Gohir.A09G089700, Gohir.D08G136400, Gohir.D05G259801, Gohir.A11G225800, Gohir.A01G127700, Gohir.D13G012500, Gohir.D01G195200, Gohir.A03G062600, Gohir.A08G211850, Gohir.D01G002000, Gohir.A10G235000, Gohir.D01G023427, Gohir.A04G138900,
Gohir.A11G225204, Gohir.A05G142200, Gohir.D12G034800, Gohir.A05G370600, Gohir.A10G164400, Gohir.A10G179700, Gohir.D10G159700, Gohir.A12G072500, Gohir.D11G060000, Gohir.A13G010200, Gohir.D13G156400, Gohir.D04G013900, Gohir.A08G025800, Gohir.A01G169200, Gohir.D03G134000, Gohir.A05G224900, Gohir.A09G234900, Gohir.A11G044200, Gohir.A12G254499, Gohir.A13G224700, Gohir.A06G141900, Gohir.D03G042600, Gohir.A01G201100, Gohir.A05G388700, Gohir.D08G025822,
Gohir.A05G311000, Gohir.A02G171600, Gohir.A13G166400, Gohir.A10G041500, Gohir.A11G021500, Gohir.D03G149080, Gohir.D13G104900, Gohir.D13G067200, Gohir.D07G190600, Gohir.D03G167900, Gohir.A05G362300, Gohir.D08G211300, Gohir.A09G221500, Gohir.A06G153600, Gohir.D04G099000, Gohir.D02G096200, Gohir.D11G098400, Gohir.D04G034100, Gohir.D05G089900, Gohir.D13G156100, Gohir.A01G061000, Gohir.A03G155600, Gohir.A06G084050, Gohir.D10G051032, Gohir.A04G104100,
Gohir.D05G102100, Gohir.A09G008000, Gohir.A11G023700, Gohir.D09G095200, Gohir.D05G324901, Gohir.D09G075400, Gohir.A05G145700, Gohir.A12G042300, Gohir.D06G019072, Gohir.D11G034600, Gohir.D09G227184, Gohir.A09G037900, Gohir.D07G037100, Gohir.D11G273500, Gohir.D11G278200, Gohir.A13G233800, Gohir.D05G053900, Gohir.D05G096500, Gohir.A04G115400, Gohir.A13G158800, Gohir.D06G145450, Gohir.D05G271000, Gohir.A12G112400, Gohir.D06G143000, Gohir.A04G021600,
Gohir.A07G175600, Gohir.A07G201800, Gohir.D06G045800, Gohir.A05G097000, Gohir.A07G003200, Gohir.D04G129228, Gohir.A10G023000, Gohir.A08G029500, Gohir.A09G226300, Gohir.A08G155750, Gohir.D07G061700, Gohir.A09G200800, Gohir.A12G165000, Gohir.A10G034000, Gohir.A05G141900, Gohir.D11G078850, Gohir.D06G194000, Gohir.A03G108400, Gohir.D06G136300, Gohir.A09G132900, Gohir.A12G067900, Gohir.A12G234800, Gohir.D05G271200, Gohir.A10G111700, Gohir.A08G017100,
Gohir.A05G269100, Gohir.D05G164800, Gohir.D08G040200, Gohir.D02G084400, Gohir.D05G144500, Gohir.D05G146850, Gohir.D08G219800, Gohir.A13G201400, Gohir.A11G314500, Gohir.D11G029900, Gohir.A10G208700, Gohir.A06G001300, Gohir.A12G166200, Gohir.D12G036500, Gohir.A12G175400, Gohir.D04G028101, Gohir.A13G054400, Gohir.D09G146600, Gohir.D01G140800, Gohir.D04G156100, Gohir.D11G242400, Gohir.D12G199500, Gohir.A12G201800, Gohir.D10G026200, Gohir.A06G134000,
Gohir.D10G169400, Gohir.A05G322508, Gohir.D13G019600, Gohir.A08G212200, Gohir.D04G014100, Gohir.A10G042400, Gohir.A10G090900, Gohir.A12G241400, Gohir.A05G354000, Gohir.A08G114000, Gohir.D08G183600, Gohir.D01G062066, Gohir.A08G015164, Gohir.D05G020600, Gohir.A10G048037, Gohir.D11G101700, Gohir.D06G139000, Gohir.A11G292900, Gohir.A07G232900, Gohir.D02G227700, Gohir.D11G301500, Gohir.A09G095500, Gohir.D04G143800, Gohir.A05G147400, Gohir.D09G080501,
Gohir.A13G028000, Gohir.D03G062300, Gohir.A02G014600, Gohir.D11G081500, Gohir.A07G213500, Gohir.A13G005450, Gohir.D12G113300, Gohir.A03G041500, Gohir.D09G130001, Gohir.D13G179100, Gohir.D11G178800, Gohir.A01G056100, Gohir.D01G200300, Gohir.A01G094600, Gohir.A11G230000, Gohir.A06G029400, Gohir.D05G261900, Gohir.D11G193200, Gohir.A13G112300, Gohir.A01G174800, Gohir.A03G077600, Gohir.A11G116800, Gohir.D08G246000, Gohir.A07G004200, Gohir.A08G073400,
Gohir.D10G165500, Gohir.A11G023600, Gohir.D04G122200, Gohir.D05G242000, Gohir.D07G120500, Gohir.D12G180000, Gohir.D13G130300, Gohir.D10G211550, Gohir.A08G032400, Gohir.D09G099800, Gohir.D13G225500, Gohir.D04G122700, Gohir.D12G235425, Gohir.D09G051200, Gohir.D03G112233, Gohir.D06G215400, Gohir.D12G192600, Gohir.D10G156800, Gohir.D01G023466, Gohir.D09G061300, Gohir.D03G143500, Gohir.A03G025000, Gohir.D11G124900, Gohir.D05G365300, Gohir.A08G073000,
Gohir.D05G145100, Gohir.D03G037500, Gohir.D03G081300, Gohir.A05G088900, Gohir.A08G219533, Gohir.D10G051800, Gohir.A11G306900, Gohir.A08G150600, Gohir.A09G232200, Gohir.D01G018000, Gohir.D09G166600, Gohir.A01G079600, Gohir.A11G013900, Gohir.A03G018900, Gohir.D12G072400, Gohir.D07G208100, Gohir.A12G230600, Gohir.A01G171100, Gohir.A09G115250, Gohir.D07G225800, Gohir.D12G235900, Gohir.D12G178700, Gohir.D08G149100, Gohir.A12G072800, Gohir.A02G155300,
Gohir.D10G010200, Gohir.A03G078200, Gohir.A06G142800, Gohir.D05G295300, Gohir.A09G080500, Gohir.D10G023800, Gohir.D08G173700, Gohir.A02G131200, Gohir.D10G045800, Gohir.A08G251700, Gohir.D08G252100, Gohir.D11G015200, Gohir.A09G169900, Gohir.A12G252300, Gohir.D02G001500, Gohir.D05G146800, Gohir.A03G127500, Gohir.A13G077200, Gohir.D13G239500, Gohir.A03G028400, Gohir.A13G080200, Gohir.D09G053500, Gohir.A09G100400, Gohir.A12G031500, Gohir.D02G151000,
Gohir.A08G131500, Gohir.D12G077409, Gohir.D01G109200, Gohir.A09G107300, Gohir.A11G315600, Gohir.A06G021300, Gohir.A07G059400, Gohir.D03G008100, Gohir.A08G219800, Gohir.D07G055650, Gohir.A08G087200, Gohir.D02G208600, Gohir.D12G210400, Gohir.D09G152100, Gohir.D10G181300, Gohir.D09G242100, Gohir.D07G036400, Gohir.A01G041800, Gohir.D08G185500, Gohir.A12G086100, Gohir.A08G194400, Gohir.A09G241400, Gohir.D11G047700, Gohir.D10G115900, Gohir.A08G231500,
Gohir.A11G086100, Gohir.A07G151900, Gohir.A12G008900, Gohir.A08G079500, Gohir.A10G025500, Gohir.A13G152100, Gohir.A12G036100, Gohir.D08G107200, Gohir.D03G113000, Gohir.D11G159400, Gohir.D08G273300, Gohir.A13G202800, Gohir.D11G234400, Gohir.A03G078500, Gohir.D02G199600, Gohir.D09G099300, Gohir.D11G147500, Gohir.A09G100000, Gohir.D12G007200, Gohir.D12G201400, Gohir.D08G171650, Gohir.A05G068700, Gohir.A03G094000, Gohir.A02G044704, Gohir.D08G252300,
Gohir.D09G112300, Gohir.A06G012300, Gohir.D12G190201, Gohir.D08G025811, Gohir.D11G207300, Gohir.A13G095500, Gohir.D05G224100, Gohir.D02G209100, Gohir.D03G086400, Gohir.A02G077100, Gohir.A10G193900, Gohir.D11G305500, Gohir.D11G296400, Gohir.D12G190900, Gohir.A07G160300, Gohir.D06G145400, Gohir.D03G136600, Gohir.A11G031200, Gohir.A09G070900, Gohir.A09G114400, Gohir.D01G051075, Gohir.A08G197300, Gohir.D07G002200, Gohir.A04G109100, Gohir.D11G075500,
Gohir.D10G113300, Gohir.D09G007400, Gohir.A07G114416, Gohir.A03G001900, Gohir.D10G049700, Gohir.A05G263300, Gohir.A06G167700, Gohir.A07G001740, Gohir.D09G149900, Gohir.A05G173200, Gohir.A11G286700, Gohir.D01G140000, Gohir.D02G044400, Gohir.D11G337200, Gohir.D01G165900, Gohir.A05G374900, Gohir.D02G092400, Gohir.D02G133600, Gohir.A05G381300, Gohir.D13G133200, Gohir.A12G009700, Gohir.A08G219544, Gohir.A04G076800, Gohir.A01G221000, Gohir.A12G246000,
Gohir.A03G117500, Gohir.A03G080912, Gohir.D09G143300, Gohir.A05G218400, Gohir.D06G035150, Gohir.A09G034200, Gohir.D05G289600, Gohir.D03G113600, Gohir.D09G071300, Gohir.A05G354100, Gohir.D01G087600, Gohir.A05G052600, Gohir.D02G178700, Gohir.D01G023577, Gohir.D13G145700, Gohir.A03G031700, Gohir.A01G103600, Gohir.D01G002400, Gohir.D01G103000, Gohir.A13G181700, Gohir.D02G071500, Gohir.D12G169700, Gohir.D08G086900, Gohir.D09G242250, Gohir.A06G194800,
Gohir.D11G306400, Gohir.D12G240200, Gohir.A07G033100, Gohir.D09G215400, Gohir.A09G148300, Gohir.A10G171400, Gohir.D03G150000, Gohir.D01G013700, Gohir.A12G066800, Gohir.A07G135900, Gohir.A05G222900, Gohir.A13G054500, Gohir.A07G075500, Gohir.A13G070500, Gohir.A02G129900, Gohir.D10G050966, Gohir.A05G034200, Gohir.A05G096100, Gohir.A02G125600, Gohir.A11G268300, Gohir.D08G025844, Gohir.A12G187200, Gohir.A01G002400, Gohir.D02G146100, Gohir.D09G089800,
Gohir.A10G047574, Gohir.A12G146700, Gohir.A01G002700, Gohir.A08G137833, Gohir.D04G115800, Gohir.D13G212200, Gohir.D09G035100, Gohir.A08G089200, Gohir.A01G181400, Gohir.D09G101600, Gohir.D07G089600, Gohir.A10G053500, Gohir.D03G007200, Gohir.D11G309200, Gohir.D05G328100, Gohir.D10G251000, Gohir.D09G151400, Gohir.A09G060800, Gohir.D04G028400, Gohir.A05G163100, Gohir.A05G288400, Gohir.A01G205800, Gohir.A09G133700, Gohir.A02G152200, Gohir.A13G054700,
Gohir.D03G123550, Gohir.A11G173300, Gohir.D12G260600, Gohir.A11G072300, Gohir.D11G320600, Gohir.A12G071666, Gohir.A05G388500, Gohir.A13G130142, Gohir.D13G075500, Gohir.A11G097000, Gohir.D08G067801, Gohir.A12G215600, Gohir.A05G401700, Gohir.A03G188400, Gohir.A08G007700, Gohir.A04G021420, Gohir.D09G130101, Gohir.A07G160100, Gohir.A02G007300, Gohir.A09G054500, Gohir.A03G063200, Gohir.A04G056200, Gohir.A11G230500, Gohir.D05G067000, Gohir.A08G225600,
Gohir.A01G117600, Gohir.A12G062000, Gohir.A01G226100, Gohir.D03G025400, Gohir.D04G111400, Gohir.D13G209300, Gohir.A13G074700, Gohir.D06G160200, Gohir.A02G128700, Gohir.A06G179300, Gohir.D06G204300

Autophagy (137):
Gohir.A01G024400, Gohir.A01G074300, Gohir.A01G161800, Gohir.A02G021300, Gohir.A02G036400, Gohir.A02G057500, Gohir.A02G075400, Gohir.A03G008800, Gohir.A03G056900, Gohir.A03G116000, Gohir.A03G189900, Gohir.A04G038800, Gohir.A04G085400, Gohir.A05G008100, Gohir.A05G026300, Gohir.A05G155800, Gohir.A05G170800, Gohir.A05G268300, Gohir.A05G276900, Gohir.A05G345900, Gohir.A05G388000, Gohir.A05G405800, Gohir.A07G143900, Gohir.A07G148000, Gohir.A07G195600

MapMan bin: Protein homeostasis
Identifier: 19
Child terms with annotated genes: Protein homeostasis > protein quality control (332); Protein homeostasis > ubiquitin-proteasome system (1861); Protein homeostasis > autophagy (137); Protein homeostasis > proteolysis (931); Protein homeostasis > protein repair (6)
